RNA biosynthesis > transcriptional regulation > transcription factor (CAMTA)
Asparagus officinalis, MapMan bin assignment (PLAZA 5.0)

Identifier: 15.5.26
Parent bin: RNA biosynthesis > transcriptional regulation

Genes assigned to this bin (4):
- evm.TU.AsparagusV1_03.1808.V1.1
- evm.TU.AsparagusV1_03.231.V1.1
- evm.TU.AsparagusV1_07.1311.V1.1
- evm.TU.AsparagusV1_09.1386.V1.1
